Pathway: Long-term depression - Nyctereutes procyonoides (raccoon dog)
KEGG pathway npo04730
Organism: Nyctereutes procyonoides (raccoon dog) (Eukaryotes > Animals > Mammals > Carnivora)
Derived from the reference map by orthology, which does not show that the pathway is active here.
Class: Organismal Systems > Nervous system

Cerebellar long-term depression (LTD), thought to be a molecular and cellular basis for cerebellar learning, is a process involving a decrease in the synaptic strength between parallel fiber (PF) and Purkinje cells (PCs) induced by the conjunctive activation of PFs and climbing fiber (CF). Multiple signal transduction pathways have been shown to be involved in this process. Activation of PFs terminating on spines in dendritic branchlets leads to glutamate release and activation of both AMPA and mGluRs. Activation of CFs, which make multiple synaptic contacts on proximal dendrites, also via AMPA receptors, opens voltage-gated calcium channels (VGCCs) and causes a generalized influx of calcium. These cellular signals, generated from two different synaptic origins, trigger a cascade of events culminating in a phosphorylation-dependent, long-term reduction in AMPA receptor sensitivity at the PF-PC synapse. This may take place either through receptor internalization and/or through receptor desensitization.

Interactions and regulation (reference wiring, genes placed by orthology):
- Key: -> activation, -| inhibition, => induced expression, =| repressed expression, --- binding, -+- dissociation, ..> indirect effect, -/- lost interaction, ... state change.
- NOS1 is linked to GUCY1A2 group (GUCY1A2, GUCY1A1, GUCY1B1, 129516578 [GUCY1B]) and HRAS/KRAS/NRAS via Nitric oxide
- HRAS/KRAS/NRAS -> BRAF/RAF1/ARAF
- BRAF/RAF1/ARAF -> MAP2K1/MAP2K2
- MAP2K1/MAP2K2 -> MAPK1/MAPK3/129502349 [ERK]
- MAPK1/MAPK3/129502349 [ERK] -> PLA2G4B group (PLA2G4B, PLA2G4E, PLA2G4D, PLA2G4F, PLA2G4A)
- PLA2G4B group is linked to PRKCA/PRKCB/PRKCG via Arachidonate
- PRKCA/PRKCB/PRKCG is linked to CACNA1A via Calcium cation
- CACNA1A is linked to Calcium cation via PRKCA/PRKCB/PRKCG
- GUCY1A2 group is linked to PRKG1/PRKG2 via 3',5'-Cyclic GMP
- PRKG1/PRKG2 -> PPP1R17
- PPP1R17 -| PPP2R1B group (PPP2R1B, PPP2R1A, PPP2CA, PPP2CB)
- PPP2R1B group -| MAP2K1/MAP2K2; MAPK1/MAPK3/129502349 [ERK]; PRKCA/PRKCB/PRKCG
- GRID2 is linked to L-Glutamate (relation type not given)
- GRM1 is linked to L-Glutamate (relation type not given)
- GRM1 -> GNA12 group (GNA12, GNAO1, GNAZ, GNAI1, GNAI3, GNAI2, GNAS, GNA13, 129497848 [GNAS], 129512833 [GNAS]); GNAQ/GNA11
- GNAQ/GNA11 -> PLCB1 group (PLCB1, PLCB2, PLCB4, PLCB3)
- PLCB1 group is linked to PRKCA/PRKCB/PRKCG via Diacylglycerol
- PLCB1 group is linked to ITPR1/ITPR2/ITPR3 via D-myo-Inositol 1,4,5-trisphosphate
- GNA12 group -> PLA2G4B group
- GRIA1/GRIA2/GRIA3 is linked to L-Glutamate (relation type not given)
- GRIA1/GRIA2/GRIA3 -> LYN
- LYN -> PRKCA/PRKCB/PRKCG
- RYR1 is linked to Calcium cation and CACNA1A via PRKCA/PRKCB/PRKCG
- CRH -> CRHR1
- CRHR1 -> GNA12 group
- IGF1 -> IGF1R
- IGF1R -> GNA12 group

Genes:
- NOS1 (129508386): nitric oxide synthase, brain [K13240; EC 1.14.13.39]
- GUCY1A2 (129497364): guanylate cyclase soluble subunit alpha-2 isoform X1 [K12318; EC 4.6.1.2]
- GUCY1A1 (129517001): guanylate cyclase soluble subunit alpha-1 [K12318; EC 4.6.1.2]
- 129516578: guanylate cyclase soluble subunit beta [K12319; EC 4.6.1.2]
- GUCY1B1 (129516745): guanylate cyclase soluble subunit beta-1 [K12319; EC 4.6.1.2]
- PRKG1 (129507909): cGMP-dependent protein kinase 1 isoform X1 [K07376; EC 2.7.11.12]
- PRKG2 (129501897): cGMP-dependent protein kinase 2 isoform X1 [K19477; EC 2.7.11.12]
- PPP1R17 (129502926): protein phosphatase 1 regulatory subunit 17 [K08067]
- PPP2R1B (129496920): serine/threonine-protein phosphatase 2A 65 kDa regulatory subunit A beta isoform [K03456]
- PPP2R1A (129500198): serine/threonine-protein phosphatase 2A 65 kDa regulatory subunit A alpha isoform isoform X1 [K03456]
- PPP2CA (129495162): serine/threonine-protein phosphatase 2A catalytic subunit alpha isoform [K04382; EC 3.1.3.16]
- PPP2CB (129515674): serine/threonine-protein phosphatase 2A catalytic subunit beta isoform [K04382; EC 3.1.3.16]
- HRAS (129494224): GTPase HRas isoform X1 [K02833]
- KRAS (129505561): GTPase KRas isoform X1 [K07827]
- NRAS (129501466): GTPase NRas [K07828]
- ARAF (129518309): serine/threonine-protein kinase A-Raf [K08845; EC 2.7.11.1]
- BRAF (129515848): serine/threonine-protein kinase B-raf isoform X1 [K04365; EC 2.7.11.1]
- RAF1 (129522592): RAF proto-oncogene serine/threonine-protein kinase isoform X1 [K04366; EC 2.7.11.1]
- MAP2K1 (129506345): dual specificity mitogen-activated protein kinase kinase 1 [K04368; EC 2.7.12.2]
- MAP2K2 (129522322): dual specificity mitogen-activated protein kinase kinase 2 [K04369; EC 2.7.12.2]
- 129502349: mitogen-activated protein kinase 1/3 [K04371; EC 2.7.11.24]
- MAPK1 (129507918): mitogen-activated protein kinase 1 [K04371; EC 2.7.11.24]
- MAPK3 (129519082): mitogen-activated protein kinase 3 [K04371; EC 2.7.11.24]
- GRID2 (129501931): glutamate receptor ionotropic, delta-2 [K05207]
- GRM1 (129500488): metabotropic glutamate receptor 1 isoform X1 [K04603]
- GNAI1 (129494269): guanine nucleotide-binding protein G(i) subunit alpha-1 [K04630]
- GNAI3 (129519569): guanine nucleotide-binding protein G(i) subunit alpha-3 [K04630]
- GNAI2 (129522106): guanine nucleotide-binding protein G(i) subunit alpha-2 [K04630]
- GNAO1 (129513852): guanine nucleotide-binding protein G(o) subunit alpha isoform X1 [K04534]
- GNAZ (129507887): guanine nucleotide-binding protein G(z) subunit alpha [K04535]
- GNAS (129497792): guanine nucleotide-binding protein G(s) subunit alpha isoforms XLas isoform X1 [K04632]
- 129497848: guanine nucleotide-binding protein G(s) subunit alpha [K04632]
- 129512833: guanine nucleotide-binding protein G(s) subunit alpha [K04632]
- GNA12 (129519699): guanine nucleotide-binding protein subunit alpha-12 [K04346]
- GNA13 (129510400): guanine nucleotide-binding protein subunit alpha-13 [K04639]
- PLA2G4B (129504094): cytosolic phospholipase A2 beta [K16342; EC 3.1.1.4]
- PLA2G4E (129504214): cytosolic phospholipase A2 epsilon isoform X1 [K16342; EC 3.1.1.4]
- PLA2G4D (129504267): LOW QUALITY PROTEIN: cytosolic phospholipase A2 delta [K16342; EC 3.1.1.4]
- PLA2G4F (129504273): cytosolic phospholipase A2 zeta [K16342; EC 3.1.1.4]
- PLA2G4A (129506021): cytosolic phospholipase A2 [K16342; EC 3.1.1.4]
- PRKCA (129494612): protein kinase C alpha type [K02677; EC 2.7.11.13]
- PRKCB (129519978): protein kinase C beta type isoform X1 [K19662; EC 2.7.11.13]
- PRKCG (129500385): protein kinase C gamma type [K19663; EC 2.7.11.13]
- GNAQ (129500644): guanine nucleotide-binding protein G(q) subunit alpha [K04634]
- GNA11 (129522061): guanine nucleotide-binding protein subunit alpha-11 [K04635]
- PLCB1 (129496894): 1-phosphatidylinositol 4,5-bisphosphate phosphodiesterase beta-1 isoform X1 [K05858; EC 3.1.4.11]
- PLCB2 (129504276): 1-phosphatidylinositol 4,5-bisphosphate phosphodiesterase beta-2 isoform X1 [K05858; EC 3.1.4.11]
- PLCB4 (129497646): 1-phosphatidylinositol 4,5-bisphosphate phosphodiesterase beta-4 isoform X1 [K05858; EC 3.1.4.11]
- PLCB3 (129500550): 1-phosphatidylinositol 4,5-bisphosphate phosphodiesterase beta-3 [K05858; EC 3.1.4.11]
- GRIA1 (129509702): glutamate receptor 1 isoform X1 [K05197]
- GRIA2 (129516741): glutamate receptor 2 isoform X1 [K05198]
- GRIA3 (129518361): glutamate receptor 3 isoform X1 [K05199]
- LYN (129505366): tyrosine-protein kinase Lyn isoform X1 [K05854; EC 2.7.10.2]
- CACNA1A (129522364): voltage-dependent P/Q-type calcium channel subunit alpha-1A isoform X1 [K04344]
- ITPR1 (129521608): inositol 1,4,5-trisphosphate receptor type 1 isoform X1 [K04958]
- ITPR2 (129505465): inositol 1,4,5-trisphosphate receptor type 2 [K04959]
- ITPR3 (129512495): inositol 1,4,5-trisphosphate receptor type 3 isoform X1 [K04960]
- RYR1 (129499919): ryanodine receptor 1 [K04961]
- CRH (129505285): corticoliberin [K05256]
- CRHR1 (129493694): corticotropin-releasing factor receptor 1 isoform X1 [K04578]
- IGF1 (129516962): insulin-like growth factor I isoform X1 [K05459]
- IGF1R (129510268): insulin-like growth factor 1 receptor [K05087; EC 2.7.10.1]

Compounds on the reference map, across all species:
L-Glutamate; Calcium cation; Diacylglycerol; Arachidonate; Nitric oxide; 1,2-Diacyl-sn-glycerol; 3',5'-Cyclic GMP; D-myo-Inositol 1,4,5-trisphosphate; Sodium cation

Related pathways:
- Calcium signaling pathway; Glutamatergic synapse
